Cell wall organisation > cellulose > cellulose synthase complex (CSC) > secondary cell wall CSC
Salvia bowleyana, MapMan bin assignment (PLAZA 5.0)

Identifier: 21.1.1.5
Parent bin: Cell wall organisation > cellulose > cellulose synthase complex (CSC)
Child terms with annotated genes: Cell wall organisation > cellulose > cellulose synthase complex (CSC) > secondary cell wall CSC > regulatory protein (TED) (4)

Cell wall organisation > cellulose > cellulose synthase complex (CSC) > secondary cell wall CSC > regulatory protein (TED) (4):
SalBow3G1723, SalBow6G1330, SalBow6G1670, SalBow6G5445
